Pathway: Fluorobenzoate degradation - Billgrantia tianxiuensis
KEGG pathway htx00364
Organism: Billgrantia tianxiuensis (Prokaryotes > Bacteria > other Gammaproteobacteria > Billgrantia)
Derived from the reference map by orthology, which does not show that the pathway is active here.
Only part of this genome's gene assignments is listed here.
Class: Metabolism > Xenobiotics biodegradation and metabolism

Reactions:
- 2-Bromomaleylacetate => 2-Maleylacetate. 2-Bromomaleylacetate + NADH + H+ <=> 2-Maleylacetate + NAD+ + Bromide (R07781, EC 1.3.1.32). Catalysed by maleylacetate reductase: EKK97_21010.
- 2-Fluorobenzoate => 2-Fluorocyclohexadiene-cis,cis-1,2-diol-1-carboxylate. 2-Fluorobenzoate + NADH + H+ + Oxygen <=> 2-Fluorocyclohexadiene-cis,cis-1,2-diol-1-carboxylate + NAD+ (R08100, EC 1.14.12.10). Catalysed by benzoate/toluate 1,2-dioxygenase subunit alpha: EKK97_21110; benzoate/toluate 1,2-dioxygenase subunit beta: benB (EKK97_21105); benzoate/toluate 1,2-dioxygenase reductase component: EKK97_21100.
- 2-Fluorobenzoate => 6-Fluorocyclohexadiene-cis,cis-1,2-diol-1-carboxylate. 2-Fluorobenzoate + NADH + H+ + Oxygen <=> 6-Fluorocyclohexadiene-cis,cis-1,2-diol-1-carboxylate + NAD+ (R08101, EC 1.14.12.10). Catalysed by benzoate/toluate 1,2-dioxygenase subunit alpha: EKK97_21110; benzoate/toluate 1,2-dioxygenase subunit beta: benB; benzoate/toluate 1,2-dioxygenase reductase component: EKK97_21100.
- 5-Fluoromuconolactone => 2-Maleylacetate. 5-Fluoromuconolactone + H2O <=> 2-Maleylacetate + Hydrofluoric acid (R08120, EC 3.1.1.45). Catalysed by carboxymethylenebutenolidase: EKK97_04450.
- 3-Fluoro-cis,cis-muconate <=> 4-Fluoromuconolactone (R08116, EC 5.5.1.1). Catalysed by muconate cycloisomerase: EKK97_21125.
- 4-Fluoromuconolactone => 2-Maleylacetate. 4-Fluoromuconolactone + H2O <=> 2-Maleylacetate + Hydrofluoric acid (R08121, EC 3.1.1.45). Catalysed by carboxymethylenebutenolidase: EKK97_04450.
- 3-Fluorobenzoate => 3-Fluorocyclohexadiene-cis,cis-1,2-diol-1-carboxylate. 3-Fluorobenzoate + NADH + Oxygen + H+ <=> 3-Fluorocyclohexadiene-cis,cis-1,2-diol-1-carboxylate + NAD+ (R08108, EC 1.14.12.10). Catalysed by benzoate/toluate 1,2-dioxygenase subunit alpha: EKK97_21110; benzoate/toluate 1,2-dioxygenase subunit beta: benB; benzoate/toluate 1,2-dioxygenase reductase component: EKK97_21100.
- 3-Fluorobenzoate => 5-Fluorocyclohexadiene-cis,cis-1,2-diol-1-carboxylate. 3-Fluorobenzoate + NADH + H+ + Oxygen <=> 5-Fluorocyclohexadiene-cis,cis-1,2-diol-1-carboxylate + NAD+ (R08109, EC 1.14.12.10). Catalysed by benzoate/toluate 1,2-dioxygenase subunit alpha: EKK97_21110; benzoate/toluate 1,2-dioxygenase subunit beta: benB; benzoate/toluate 1,2-dioxygenase reductase component: EKK97_21100.
- 4-Fluorobenzoate => 4-Fluorocyclohexadiene-cis,cis-1,2-diol-1-carboxylate. 4-Fluorobenzoate + NADH + H+ + Oxygen <=> 4-Fluorocyclohexadiene-cis,cis-1,2-diol-1-carboxylate + NAD+ (R08110, EC 1.14.12.10). Catalysed by benzoate/toluate 1,2-dioxygenase subunit alpha: EKK97_21110; benzoate/toluate 1,2-dioxygenase subunit beta: benB; benzoate/toluate 1,2-dioxygenase reductase component: EKK97_21100.
